Organism: Mus musculus (translated from human by orthology)
Modification: phosphorylation
Evidence: text mining, prediction, high-throughput screens or automatic expansion of pathway diagrams; not curated as such by hand; the effect may be indirect

Proteins and sites reported downstream:
Cbl: Ser673 [PhosphoNetworks]
Chaf1b: Ser417 [PhosphoNetworks]; Ser422 [PhosphoNetworks]; Ser436 [PhosphoNetworks]; Ser465 [PhosphoNetworks]
Eif4h: Ser32 [PhosphoNetworks]
Npm1: Ser194 [PhosphoNetworks]
Prkaca: Thr198 [PhosphoNetworks]
Ruvbl1: Thr363 [PhosphoNetworks]
Ruvbl2: Thr338 [PhosphoNetworks]
Sln: Thr5 [REACH; PMID 27378083]
Trim28: Ser18 [PhosphoNetworks]; Ser21 [PhosphoNetworks]; Ser438 [PhosphoNetworks]

Upstream protein: Stk16
Protein name: Serine/threonine-protein kinase 16